Variovorax sp. 375MFSha3.1
==========================

Carbohydrate-active enzymes of this genome, by CAZy family (locus or protein name [GenBank protein]).
Taxonomy ID: 3158364
Lineage: cellular organisms; Bacteria; Pseudomonadati; Pseudomonadota; Betaproteobacteria; Burkholderiales; Comamonadaceae; Variovorax; unclassified Variovorax
Glycoside Hydrolases (GH) in 44 proteins; GlycosylTransferases (GT) in 44 proteins; Carbohydrate Esterases (CE) in 4 proteins; Carbohydrate-Binding Modules (CBM) in 13 proteins

GH3
  ABL849_00255 [XPG52115.1]
  ABL849_08055 (NagZ) [XPG53599.1]
  ABL849_10205 [XPG54006.1]
  ABL849_18555 [XPG49545.1]
  ABL849_32715 [XPG55626.1]
GH8
  ABL849_16650 (BcsZ) [XPG49184.1]
GH10
  ABL849_33810 [XPG55424.1]
GH13
  ABL849_02845 [XPG52608.1]
  ABL849_15575 (TreS) [XPG55036.1]
  ABL849_10230 [XPG54011.1]
GH15
  ABL849_24480 [XPG50674.1]
  ABL849_05445 [XPG53096.1]
  ABL849_10215 [XPG54008.1]
GH16
  ABL849_15145 [XPG54952.1]
GH19
  ABL849_17245 [XPG49294.1]
GH23
  ABL849_18310 [XPG49497.1]
  ABL849_05480 [XPG53103.1]
  ABL849_13765 [XPG54688.1]
  ABL849_13695 [XPG54675.1]
  ABL849_20515 [XPG49925.1]
  ABL849_25575 [XPG50878.1]
GH24
  ABL849_04870 [XPG52988.1]
  ABL849_31530 [XPG52015.1]
GH73
  ABL849_24760 (FlgJ) [XPG50727.1]
GH77+GH13
  ABL849_15595 [XPG48984.1]
GH92
  ABL849_14710 [XPG54869.1]
GH92+CBM32
  ABL849_03560 [XPG52744.1]
  ABL849_14715 [XPG54870.1]
GH102
  ABL849_03390 [XPG52710.1]
  ABL849_30805 [XPG51874.1]
GH103
  ABL849_20220 (MltB) [XPG49868.1]
GH144
  ABL849_10210 [XPG54007.1]
GH186
  ABL849_19510 [XPG49728.1]
GHnc
  ABL849_01630 [XPG52371.1]
  ABL849_15560 [XPG55138.1]
GHnc+GH13
  ABL849_15570 (fragment) [XPG55035.1]
GT1
  ABL849_30300 [XPG51776.1]
GT2
  ABL849_04170 [XPG52857.1]
  ABL849_06920 [XPG53379.1]
  ABL849_11310 [XPG54223.1]
  ABL849_23615 [XPG50510.1]
  ABL849_14585 [XPG54845.1]
  ABL849_23585 [XPG50504.1]
  ABL849_01320 [XPG52313.1]
  ABL849_16640 (BcsA) [XPG49182.1]
  ABL849_04205 [XPG52864.1]
  ABL849_05300 (MdoH) [XPG53068.1]
  ABL849_04200 [XPG52863.1]
  ABL849_33010 [XPG55276.1]
  ABL849_19120 [XPG49651.1]
  ABL849_04005 (PgaC) [XPG52824.1]
  ABL849_09860 [XPG53939.1]
GT2+GT2
  ABL849_04195 [XPG52862.1]
GT4
  ABL849_04175 [XPG52858.1]
  ABL849_04180 [XPG52859.1]
  ABL849_15330 [XPG54988.1]
  ABL849_01635 [XPG52372.1]
  ABL849_15350 [XPG54992.1]
GT5
  ABL849_02825 (GlgA) [XPG52604.1]
GT17
  ABL849_07110 [XPG53417.1]
GT19
  ABL849_17105 (LpxB) [XPG49269.1]
GT20
  ABL849_05440 (OtsA) [XPG53095.1]
GT28
  ABL849_29835 [XPG51687.1]
  ABL849_05070 (MurG) [XPG53024.1]
GT30
  ABL849_10305 [XPG54025.1]
GT35
  ABL849_02820 [XPG52603.1]
GT41
  ABL849_06600 [XPG53321.1]
GT51
  ABL849_06350 [XPG53273.1]
  ABL849_00260 [XPG52116.1]
  ABL849_05145 (MtgA) [XPG53038.1]
  ABL849_31565 (PbpC) [XPG52022.1]
  ABL849_00230 [XPG52110.1]
GT102+GT2
  ABL849_08065 [XPG53601.1]
GT104
  ABL849_21115 (EarP) [XPG50037.1]
GT119
  ABL849_05180 (RodA) [XPG53044.1]
  ABL849_05065 (FtsW) [XPG55069.1]
GTnc
  ABL849_29710 [XPG51662.1]
  ABL849_04120 (fragment) [XPG52847.1]
GTnc+GTnc
  ABL849_06100 [XPG53224.1]
CE4
  ABL849_23285 (PuuE) [XPG50446.1]
  ABL849_16765 [XPG49206.1]
CE4+GH153
  ABL849_04010 (PgaB) [XPG52825.1]
CE11
  ABL849_05100 (LpxC) [XPG53030.1]
CBM13
  ABL849_02460 [XPG52534.1]
CBM48+GH13
  ABL849_15565 (GlgB) [XPG55034.1]
  ABL849_15590 (TreZ) [XPG48983.1]
  ABL849_02840 (GlgB) [XPG52607.1]
  ABL849_02835 (GlgX) [XPG52606.1]
  ABL849_15585 (GlgX) [XPG48982.1]
CBM50
  ABL849_21015 [XPG50020.1]
  ABL849_29485 (LysM) [XPG51618.1]
  ABL849_15410 [XPG55004.1]
  ABL849_30605 [XPG51834.1]
  ABL849_28805 [XPG51488.1]